# Glyoxylate and dicarboxylate metabolism - Macrococcus bovicus
KEGG pathway mboc00630
Organism: Macrococcus bovicus (Prokaryotes > Bacteria > Bacilli > Macrococcus)
Derived from the reference map by orthology, which does not show that the pathway is active here.
Only part of this genome's gene assignments is listed here.
Class: Metabolism > Carbohydrate metabolism

Reactions
* Glycine => L-Serine. 5,10-Methylenetetrahydrofolate + Glycine + H2O <=> Tetrahydrofolate + L-Serine (R00945, EC 2.1.2.1). Catalysed by glycine hydroxymethyltransferase: glyA (QSV55_10155).
* Glycine => Ammonia. Glycine + Tetrahydrofolate + NAD+ <=> 5,10-Methylenetetrahydrofolate + Ammonia + CO2 + NADH + H+ (R01221, EC 1.4.1.27). Catalysed by glycine cleavage system P protein (glycine dehydrogenase) subunit 1: gcvPA (QSV55_06400); glycine cleavage system P protein (glycine dehydrogenase) subunit 2: gcvPB (QSV55_06395); dihydrolipoyl dehydrogenase: lpdA (QSV55_00835), lpdA (QSV55_04305); glycine cleavage system T protein (aminomethyltransferase): gcvT (QSV55_06405); glycine cleavage system H protein: gcvH (QSV55_03335).
* Acetyl-CoA + Oxaloacetate <=> Citrate. Citrate + CoA <=> Acetyl-CoA + H2O + Oxaloacetate (R00351, EC 2.3.3.5). Catalysed by 2-methylcitrate synthase: QSV55_07720.
* Citrate <=> cis-Aconitate. Citrate <=> cis-Aconitate + H2O (R01325, EC 4.2.1.3). Catalysed by aconitate hydratase A / 2-methylisocitrate dehydratase: acnA (QSV55_05580).
* cis-Aconitate <=> Isocitrate. Isocitrate <=> cis-Aconitate + H2O (R01900, EC 4.2.1.3). Catalysed by aconitate hydratase A / 2-methylisocitrate dehydratase: acnA.
* Formate <=> CO2. Formate + NAD+ <=> H+ + CO2 + NADH (R00519, EC 1.17.1.9). Catalysed by formate dehydrogenase major subunit: fdhF (QSV55_03455).
* L-Glutamate => L-Glutamine. ATP + L-Glutamate + Ammonia <=> ADP + Orthophosphate + L-Glutamine (R00253, EC 6.3.1.2). Catalysed by glutamine synthetase: glnA (QSV55_05380).
* D-Glycerate => 2-Phospho-D-glycerate. D-Glycerate + ATP <=> 2-Phospho-D-glycerate + ADP (R08572, EC 2.7.1.165). Catalysed by glycerate 2-kinase: QSV55_03075.
* Acetate => Acetyl-CoA. ATP + Acetate + CoA <=> AMP + Diphosphate + Acetyl-CoA (R00235, EC 6.2.1.1). Catalysed by acetyl-CoA synthetase: acsA (QSV55_04920).

Modules complete in this genome
* Glycine cleavage system (M00621)
